Organism: Pisum sativum
Source: MapMan bin assignment (PLAZA 5.0)

Genes assigned to this bin (1):
- Psat6g167000

MapMan bin: Solute transport > carrier-mediated transport > CDF superfamily > CDF family > iron/zinc cation transporter (Fe/Zn-CDF)
Identifier: 24.2.9.2.1
Parent bin: Solute transport > carrier-mediated transport > CDF superfamily > CDF family
